# Apoptosis - multiple species - Pteropus alecto (black flying fox)
KEGG pathway pale04215
Organism: Pteropus alecto (black flying fox) (Eukaryotes > Animals > Mammals > Chiroptera)
Genes are placed on KEGG's reference pathway by orthology. The organism may not use every step.
Class: Cellular Processes > Cell growth and death

Interactions and regulation (reference wiring, genes placed by orthology)
Key: -> activation, -| inhibition, => induced expression, =| repressed expression, --- binding, -+- dissociation, ..> indirect effect, -/- lost interaction, ... state change.
TNFRSF1A -> FADD
FADD -> CASP8
CASP8 -> CASP7
BID group (BID, BCL2L11, PMAIP1, BBC3) -| BCL2/BCL2L1
BCL2/BCL2L1 -| BAX; BAK1
DIABLO -| BIRC2 group (BIRC2, XIAP, BIRC5, 102884388 [BIRC2_3])
BIRC2 group -| CASP9; CASP7; CASP3
CASP9 -> CASP7; CASP3
HTRA2 -| BIRC2 group
SEPTIN4 -| BIRC2 group
102879159 [CYC]/102893036 [CYC] -> APAF1
APAF1 -> CASP9
MAPK10/MAPK9/MAPK8 -> APAF1 (indirect effect)
BIRC7 -| CASP7
NGFR -> FADD
BCL2L1 -| BAK1

Genes
APAF1 (102897687): apoptotic protease-activating factor 1 [K02084]
BAX (102885135): apoptosis regulator BAX isoform X1 [K02159]
BCL2 (102896443): apoptosis regulator Bcl-2 [K02161]
CASP3 (102897289): caspase-3 [K02187; EC 3.4.22.56]
FADD (102892511): FAS-associated death domain protein [K02373]
BOK (102886642): Bcl-2-related ovarian killer protein [K02561]
NGFR (102882941): tumor necrosis factor receptor superfamily member 16 [K02583]
TNFRSF1A (102885752): tumor necrosis factor receptor superfamily member 1A [K03158]
CASP7 (102879606): caspase-7 [K04397; EC 3.4.22.60]
CASP8 (102878181): caspase-8 [K04398; EC 3.4.22.61]
CASP9 (102878565): caspase-9 [K04399; EC 3.4.22.62]
MAPK10 (102885064): mitogen-activated protein kinase 10 isoform X5 [K04440; EC 2.7.11.24]
MAPK9 (102890689): mitogen-activated protein kinase 9 isoform X1 [K04440; EC 2.7.11.24]
MAPK8 (102892777): mitogen-activated protein kinase 8 isoform X1 [K04440; EC 2.7.11.24]
BCL2L1 (102887704): bcl-2-like protein 1 [K04570]
XIAP (102885349): E3 ubiquitin-protein ligase XIAP [K04725; EC 2.3.2.27]
BID (102887379): BH3-interacting domain death agonist isoform X3 [K04726]
BECN1 (102877943): beclin-1 isoform X2 [K08334]
BECN2 (102878296): beclin-2 [K08334]
HTRA2 (102890616): serine protease HTRA2, mitochondrial [K08669; EC 3.4.21.108]
BIRC5 (102888083): baculoviral IAP repeat-containing protein 5 [K08731]
102879159: cytochrome c [K08738]
102893036: cytochrome c [K08738]
PMAIP1 (102894490): phorbol-12-myristate-13-acetate-induced protein 1 [K10131]
BBC3 (102892591): bcl-2-binding component 3 [K10132]
DIABLO (102881958): diablo homolog, mitochondrial [K10522]
BIRC6 (102887070): baculoviral IAP repeat-containing protein 6 isoform X6 [K10586; EC 2.3.2.23]
BAK1 (102883540): bcl-2 homologous antagonist/killer [K14021]
102884388: baculoviral IAP repeat-containing protein 2/3 [K16060]
BIRC2 (102884651): baculoviral IAP repeat-containing protein 2 isoform X1 [K16060]
BIRC7 (102889019): baculoviral IAP repeat-containing protein 7/8 [K16061]
BCL2L11 (102890309): bcl-2-like protein 11 isoform X1 [K16341]
SEPTIN4 (102884966): septin-4 isoform X6 [K16943]
